One subsystem of EMBL GEMs Flavihumibacter petaseus NBRC 106054, a genome-scale metabolic model of Flavihumibacter petaseus NBRC 106054: 14 reactions and 15 genes.
The model file names no subsystems; reactions are grouped by the subsystem or pathway that their identifiers have in BiGG, VMH, KEGG or MetaCyc, so a group may be only a fragment of its pathway.

1. Alanyl aminopeptidase (cys-gly), EC 3.4.13.18
   Cys-Gly + H2O → L-Cysteine + Glycine  (cytosol)
   Genes: WP_046368617.1 or WP_046370773.1

2. Cysteine synthase  Thiosulfate, EC 2.5.1.47, 2.5.1.49, 4.2.99.8
   O-Acetyl-L-serine + Reduced thioredoxin + Thiosulfate ⇌ Acetate + L-Cysteine + H+ + Sulfite + Oxidized thioredoxin  (cytosol)
   Genes: WP_046369696.1

3. Cysteine Desulfhydrase, EC 4.4.1.8
   L-Cysteine + H2O → Hydrogen sulfide + Ammonium + Pyruvate  (cytosol)
   Genes: WP_046368103.1 or WP_046370790.1

4. Cysteine synthase, EC 2.5.1.65
   O-Acetyl-L-serine + Hydrogen sulfide → Acetate + L-Cysteine + H+  (cytosol)
   Genes: WP_046369507.1 or WP_046369696.1

5. Cysteine desulfurase
   L-Cysteine → L-Alanine + Sulfur  (cytosol)
   Genes: WP_046368617.1

6. Cysteine transaminase, EC 2.6.1.3
   2-Oxoglutarate + L-Cysteine ⇌ L-Glutamate + Mercaptopyruvate  (cytosol)
   Genes: WP_046369177.1

7. Cysteine synthase, EC 2.5.1.47, 2.5.1.65
   O-Acetyl-L-serine + Hydrogen sulfide → Acetate + L-Cysteine  (cytosol)
   Genes: WP_046369696.1

8. Sulfate adenyltransferase, EC 2.7.7.4
   ATP + GTP + H2O + Sulfate → Adenosine 5'-phosphosulfate + GDP + Phosphate + Diphosphate  (cytosol)
   Genes: WP_046367096.1 or (WP_046369698.1 and WP_046369701.1)

9. Adenylyl-sulfate kinase, EC 2.7.1.25
   Adenosine 5'-phosphosulfate + ATP → ADP + H+ + 3'-Phosphoadenylyl sulfate  (cytosol)
   Genes: WP_046367308.1 or WP_046371176.1 or (WP_046369698.1 and WP_046369701.1)

10. Phosphoadenylyl-sulfate reductase (thioredoxin), EC 1.8.4.8
   3'-Phosphoadenylyl sulfate + Reduced thioredoxin → 2 H+ + Adenosine 3',5'-bisphosphate + Sulfite + Oxidized thioredoxin  (cytosol)
   Genes: WP_046370284.1

11. 3',5'-bisphosphate nucleotidase, EC 3.1.3.7
   H2O + Adenosine 3',5'-bisphosphate → AMP + Phosphate  (cytosol)
   Genes: WP_046367151.1

12. Serine O-acetyltransferase, EC 2.3.1.30
   Acetyl-CoA + L-Serine ⇌ O-Acetyl-L-serine + CoA  (cytosol)
   Genes: WP_046369695.1

13. O-acetyl-L-serine sulfhydrylase, EC 2.5.1.47
   O-Acetyl-L-serine + Thiosulfate → Acetate + S-Sulfo-L-cysteine  (cytosol)
   Genes: WP_046369507.1 or WP_046369696.1

14. S-sulfo-L-cysteine sulfite lyase
   2 Reduced glutathione + S-Sulfo-L-cysteine → L-Cysteine + Oxidized glutathione + H+ + Sulfite  (cytosol)

Subsystem: Cysteine Metabolism